Organism: Streptosporangium becharense. Proteins placed by automatic annotation (unreviewed entries).

Sub-pathway: pyridoxal 5'-phosphate from pyridoxine 5'-phosphate
Step 1 of 1: pyridoxal 5'-phosphate synthase (EC 1.4.3.5). Genes: pdxH (F4562_002726, A0A7W9IFA0)
  pyridoxine 5'-phosphate + O2 = pyridoxal 5'-phosphate + H2O2 [RHEA:15149]
  pyridoxamine 5'-phosphate + O2 + H2O = pyridoxal 5'-phosphate + H2O2 + NH4(+) [RHEA:15817]

Pathway: pyridoxal 5'-phosphate salvage (cofactor metabolism) in Streptosporangium becharense.
